Path2Models BMID000000141058: Glyoxylate and dicarboxylate metabolism
Organism: Burkholderia glumae (strain BGR1)
43 reactions and 106 genes.
The model assigns no subsystems; reactions are grouped by the KEGG pathway of their KEGG reaction, so a group may be only a fragment of its pathway. Arrows are two-way because the pipeline did not curate directions.

1. isocitrate hydro-lyase (cis-aconitate-forming) (MNXR30609_i), EC 4.2.1.3
   H2O + cis-aconitate(3-) <-> isocitrate(3-)  (intracellular)
   Genes: bglu_2g08170 or bglu_2g14740 or bglu_2g21690

2. isocitrate glyoxylate-lyase (succinate-forming) (MNXR31733_i), EC 4.1.3.1
   isocitrate(3-) <-> succinate(2-) + glyoxylate  (intracellular)
   Genes: bglu_1g12420

3. acetyl-CoA:glyoxylate C-acetyltransferase (thioester-hydrolysing, carboxymethyl-forming) (MNXR3388_i), EC 2.3.3.9, 4.1.3.2
   H2O + acetyl-CoA(4-) + glyoxylate <-> H(+) + CoA + (S)-malate  (intracellular)
   Genes: bglu_2g07500 or MetaCyc_GJI5_4249_MONOMER

4. (S)-malate:NAD+ oxidoreductase (MNXR3464_i), EC 1.1.1.299, 1.1.1.37, 1.1.1.38
   H(+) + NADH(2-) + oxaloacetate <-> NAD(+) + (S)-malate  (intracellular)
   Genes: bglu_2g08210

5. (S)-Malate:CoA ligase (ADP-forming) (MNXR9750_i), EC 6.2.1.9
   CoA + ATP + (S)-malate <-> (S)-malyl-CoA + ADP + phosphate  (intracellular)
   Genes: MetaCyc_GJI5_3043_MONOMER

6. (3S)-3-carboxy-3-hydroxypropanoyl-CoA glyoxylate-lyase (acetyl-CoA-forming) (MNXR7109_i), EC 4.1.3.24
   acetyl-CoA(4-) + glyoxylate <-> (S)-malyl-CoA  (intracellular)

7. D-Glycerate:NAD+ 2-oxidoreductase (MNXR2769_i), EC 1.1.1.26, 1.1.1.29, 1.1.1.79, 1.1.1.81
   H(+) + NADH(2-) + 3-hydroxypyruvate <-> D-glycerate + NAD(+)  (intracellular)
   Genes: bglu_1g32580 or bglu_2g10310

8. ATP:(R)-glycerate 3-phosphotransferase (MNXR2756_i), EC 2.7.1.31
   H(+) + 3-phospho-D-glycerate + ADP <-> D-glycerate + ATP  (intracellular)
   Genes: bglu_1g13480 or MetaCyc_GJI5_1382_MONOMER

9. D-Glycerate:NADP+ 2-oxidoreductase (MNXR3016_i), EC 1.1.1.79, 1.1.1.81, 1.1.1.92
   H(+) + 3-hydroxypyruvate + NADPH <-> D-glycerate + NADP(+)  (intracellular)
   Genes: bglu_1g32580 or bglu_2g10310

10. (R)-Glycerate:NAD+ oxidoreductase (MNXR5147_i), EC 1.1.1.-, 1.1.1.60
   H(+) + NADH(2-) + 2-hydroxy-3-oxopropanoate <-> D-glycerate + NAD(+)  (intracellular)
   Genes: bglu_1g13900 or MetaCyc_GJI5_3774_MONOMER or MetaCyc_GJI5_224_MONOMER or MetaCyc_GJI5_1426_MONOMER

11. (R)-Glycerate:NADP+ oxidoreductase (MNXR6034_i), EC 1.1.1.60
   H(+) + 2-hydroxy-3-oxopropanoate + NADPH <-> D-glycerate + NADP(+)  (intracellular)
   Genes: bglu_1g13900 or MetaCyc_GJI5_3774_MONOMER or MetaCyc_GJI5_224_MONOMER or MetaCyc_GJI5_1426_MONOMER

12. glycolate:NADP+ oxidoreductase (MNXR2760_i), EC 1.1.1.26, 1.1.1.79
   H(+) + NADPH + glyoxylate <-> glycolate + NADP(+)  (intracellular)
   Genes: bglu_1g32580 or bglu_2g10310 or bglu_1g06150 or bglu_1g06160 or bglu_1g06170 or bglu_2g01780 or MetaCyc_GJI5_3467_MONOMER

13. Glycolate:oxygen 2-oxidoreductase (MNXR2764_i), EC 1.1.3.-, 1.1.3.15
   hydrogen peroxide + glyoxylate <-> glycolate + dioxygen  (intracellular)
   Genes: bglu_1g06150 or bglu_1g06160 or bglu_1g06170 or bglu_2g01780 or bglu_1g32580 or bglu_2g10310

14. 2-Phosphoglycolate phosphohydrolase (MNXR4193_i), EC 3.1.3.18
   H2O + 2-phosphonatoglycolate(3-) <-> glycolate + phosphate  (intracellular)
   Genes: bglu_1g04410 or bglu_1g08690 or bglu_1g09420 or bglu_2g10880

15. Glycolate:NAD+ oxidoreductase (MNXR2759_i), EC 1.1.1.26, 1.1.1.29, 1.1.1.79
   H(+) + NADH(2-) + glyoxylate <-> glycolate + NAD(+)  (intracellular)
   Genes: bglu_1g06150 or bglu_1g06160 or bglu_1g06170 or bglu_1g32580 or bglu_2g01780 or bglu_2g10310 or MetaCyc_GJI5_3467_MONOMER

16. glycolate:acceptor 2-oxidoreductase (MNXR56637_i), EC 1.1.99.14
   AH2 + glyoxylate <-> glycolate + an oxidized electron acceptor  (intracellular)
   Genes: bglu_1g06150 or bglu_1g06160 or bglu_1g06170 or bglu_1g32580 or bglu_2g01780 or bglu_2g10310 or MetaCyc_GJI5_633_MONOMER

17. Formate:NAD+ oxidoreductase (MNXR2200_i), EC 1.2.1.2
   formate + NAD(+) <-> NADH(2-) + CO(2)  (intracellular)
   Genes: bglu_1g08570 or bglu_1g08580 or bglu_1g08590 or bglu_1g08600 or bglu_2g08630 or bglu_2g08640 or bglu_2g08650 or bglu_2g08660 or MetaCyc_GJI5_4363_MONOMER or MetaCyc_GJI5_4365_MONOMER or MetaCyc_GJI5_4889_MONOMER or MetaCyc_GJI5_880_MONOMER or MetaCyc_GJI5_881_MONOMER or MetaCyc_GJI5_882_MONOMER or MetaCyc_GJI5_883_MONOMER or MetaCyc_GJI5_1530_MONOMER

18. Oxalate carboxy-lyase (MNXR3998_i), EC 4.1.1.2
   H(+) + oxalate(2-) <-> CO(2) + formate  (intracellular)
   Genes: bglu_1g07960

19. glyoxylate carboxy-lyase (dimerizing; tartronate-semialdehyde-forming) (MNXR2736_i), EC 4.1.1.47
   H(+) + 2 glyoxylate <-> CO(2) + 2-hydroxy-3-oxopropanoate  (intracellular)
   Genes: bglu_1g13920 or MetaCyc_GJI5_1428_MONOMER

20. hydroxypyruvate aldose-ketose-isomerase (MNXR3014_i), EC 5.3.1.22
   3-hydroxypyruvate <-> 2-hydroxy-3-oxopropanoate  (intracellular)
   Genes: bglu_1g13910 or bglu_2g04860 or MetaCyc_GJI5_3985_MONOMER or MetaCyc_GJI5_1427_MONOMER

21. glycine synthase (MNXR2758_i), EC 1.4.4.2, 1.8.1.4, 2.1.2.10
   glycine + (6S)-5,6,7,8-tetrahydrofolate + NAD(+) <-> NADH(2-) + CO(2) + NH4(+) + (6R)-5,10-methylenetetrahydrofolate  (intracellular)
   Genes: bglu_1g01020 or bglu_1g01030 or MetaCyc_GJI5_103_MONOMER

22. Formate:ferricytochrome-b1 oxidoreductase (MNXR59452_i), EC 1.2.2.1
   H(+) + CO(2) + ferrocytochrome b1 <-> formate + ferricytochrome b1  (intracellular)
   Genes: MetaCyc_GJI5_4363_MONOMER or MetaCyc_GJI5_4365_MONOMER or MetaCyc_GJI5_881_MONOMER or MetaCyc_GJI5_882_MONOMER or MetaCyc_GJI5_883_MONOMER

23. N-Formyl-L-glutamate amidohydrolase (MNXR31971_i), EC 3.5.1.68
   formate + L-glutamate <-> N-formyl-L-glutamate(2-) + H2O  (intracellular)
   Genes: bglu_1g25150 or MetaCyc_GJI5_2557_MONOMER

24. N-Formyl-L-kynurenine amidohydrolase (MNXR2258_i), EC 3.5.1.9
   H(+) + L-kynurenine zwitterion + formate <-> N-formyl-L-kynurenine zwitterion + H2O  (intracellular)
   Genes: bglu_1g29380

25. N,N-Dimethylformamide amidohydrolase (MNXR6622_i), EC 3.5.1.56
   H2O + N,N-dimethylformamide <-> formate + dimethylaminium  (intracellular)
   Genes: bglu_1g19050 or MetaCyc_GJI5_1941_MONOMER

26. 10-Formyltetrahydrofolate amidohydrolase (MNXR2317_i), EC 3.5.1.10
   H2O + 10-formyltetrahydrofolate(2-) <-> H(+) + formate + (6S)-5,6,7,8-tetrahydrofolate  (intracellular)
   Genes: bglu_1g31110 or bglu_2g05930 or MetaCyc_GJI5_4092_MONOMER or MetaCyc_GJI5_1713_MONOMER or MetaCyc_GJI5_3161_MONOMER

27. N-Formyl-L-methionine amidohydrolase (MNXR7341_i), EC 3.5.1.31
   H2O + N-formyl-L-methioninate <-> formate + L-methionine zwitterion  (intracellular)
   Genes: MetaCyc_GJI5_3462_MONOMER

28. 5,10-Methylenetetrahydrofolate:glycine hydroxymethyltransferase (MNXR2619_i), EC 2.1.2.1
   (6R)-5,10-methylenetetrahydrofolate + H2O + glycine <-> L-serine + (6S)-5,6,7,8-tetrahydrofolate  (intracellular)
   Genes: bglu_1g06780 or bglu_1g01030 or MetaCyc_GJI5_3820_MONOMER or MetaCyc_GJI5_5648_MONOMER or MetaCyc_GJI5_697_MONOMER

29. L-Serine:glyoxylate aminotransferase (MNXR5465_i), EC 2.6.1.45
   L-serine + glyoxylate <-> glycine + 3-hydroxypyruvate  (intracellular)
   Genes: bglu_1g06780

30. Glycine:2-oxoglutarate aminotransferase (MNXR33777_i), EC 2.6.1.4, 2.6.1.44
   2-oxoglutarate + glycine <-> glyoxylate + L-glutamate  (intracellular)
   Genes: bglu_2p0550

31. L-Glutamate:ammonia ligase (ADP-forming) (MNXR32767_i), EC 6.3.1.2
   H(+) + L-glutamine zwitterion + ADP + phosphate <-> NH4(+) + ATP + L-glutamate  (intracellular)
   Genes: bglu_1g25000 or bglu_1g25110 or bglu_2g18170 or MetaCyc_GJI5_2541_MONOMER or MetaCyc_GJI5_2553_MONOMER

32. L-glutamate:ferredoxin oxidoreductase (transaminating) (MNXR35431_i), EC 1.4.7.1
   2 H(+) + 2 reduced ferredoxin + 2-oxoglutarate + L-glutamine zwitterion <-> 2 oxidized ferredoxin + 2 L-glutamate  (intracellular)
   Genes: bglu_1g03130 or MetaCyc_GJI5_324_MONOMER or MetaCyc_GJI5_325_MONOMER

33. 4-hydroxy-2-oxoglutarate glyoxylate-lyase (pyruvate-forming) (MNXR1487_i), EC 4.1.1.3, 4.1.2.14, 4.1.3.16
   pyruvate + glyoxylate <-> 4-hydroxy-2-oxoglutarate(2-)  (intracellular)
   Genes: bglu_1g05530 or MetaCyc_GJI5_570_MONOMER

34. meso-tartrate:NAD+ oxidoreductase (MNXR7120_i), EC 1.1.1.93, 1.3.1.7
   H(+) + NADH(2-) + 2-hydroxy-3-oxosuccinate(2-) <-> (2R,3S)-tartrate + NAD(+)  (intracellular)
   Genes: bglu_2g00150 or MetaCyc_GJI5_3509_MONOMER

35. R06180 (MNXR16467_i), EC 1.1.1.93
   H(+) + NADH(2-) + 2-hydroxy-3-oxosuccinate(2-) <-> NAD(+) + L-tartrate  (intracellular)
   Genes: bglu_2g00150 or MetaCyc_GJI5_3509_MONOMER

36. hydrogen-peroxide:hydrogen-peroxide oxidoreductase (MNXR1045_i), EC 1.11.1.21, 1.11.1.6
   2 H2O + dioxygen <-> 2 hydrogen peroxide  (intracellular)
   Genes: bglu_1g00120 or bglu_1g22650 or bglu_2g19650 or MetaCyc_GJI5_5468_MONOMER or MetaCyc_GJI5_5640_MONOMER or MetaCyc_GJI5_12_MONOMER or MetaCyc_GJI5_1531_MONOMER or MetaCyc_GJI5_2306_MONOMER

37. D-Ribulose 1,5-bisphosphate oxygenase (MNXR13127_i), EC 4.1.1.-, 4.1.1.39
   2 H(+) + 3-phospho-D-glycerate + 2-phosphonatoglycolate(3-) <-> D-ribulose 1,5-bisphosphate(4-) + dioxygen  (intracellular)
   Genes: bglu_1g02030 or bglu_2g15990 or bglu_2g20650

38. (R)-3-Hydroxybutanoyl-CoA:NADP+ oxidoreductase (MNXR11014_i), EC 1.1.1.36
   H(+) + acetoacetyl-CoA(4-) + NADPH <-> (R)-3-hydroxybutanoyl-CoA(4-) + NADP(+)  (intracellular)
   Genes: bglu_1g14730 or bglu_2g20290

39. (3R)-3-Hydroxybutanoyl-CoA hydro-lyase (MNXR154_i), EC 1.1.1.36, 4.2.1.55
   H2O + crotonoyl-CoA(4-) <-> (R)-3-hydroxybutanoyl-CoA(4-)  (intracellular)

40. citrate hydro-lyase (cis-aconitate-forming) (MNXR443_i), EC 4.2.1.3, 4.2.1.4
   H2O + cis-aconitate(3-) <-> citrate  (intracellular)
   Genes: bglu_2g08170 or bglu_2g14740 or bglu_2g21690 or MetaCyc_GJI5_4316_MONOMER or MetaCyc_GJI5_4975_MONOMER or MetaCyc_GJI5_5438_MONOMER or MetaCyc_GJI5_5672_MONOMER

41. acetyl-CoA:oxaloacetate C-acetyltransferase (thioester-hydrolysing) (MNXR1298_i), EC 2.3.3.1, 2.3.3.3, 4.1.3.7
   H2O + acetyl-CoA(4-) + oxaloacetate <-> H(+) + CoA + citrate  (intracellular)
   Genes: bglu_2g08280 or bglu_2g08200 or MetaCyc_GJI5_4297_MONOMER or MetaCyc_GJI5_4327_MONOMER

42. Acetyl-CoA:acetyl-CoA C-acetyltransferase (MNXR341_i), EC 2.3.1.16, 2.3.1.9
   CoA + acetoacetyl-CoA(4-) <-> 2 acetyl-CoA(4-)  (intracellular)
   Genes: bglu_1g13730 or bglu_1g14720 or bglu_1g15930 or bglu_1g32390

43. (R)-Methylmalonyl-CoA CoA-carbonylmutase (MNXR3604_i), EC 5.4.99.2
   succinyl-CoA(5-) <-> (R)-methylmalonyl-CoA(5-)  (intracellular)
   Genes: bglu_2p0650